Galactose metabolism in Mitsuokella jalaludinii

Class: Carbohydrate metabolism. Proteins placed by automatic annotation (unreviewed entries).

Member: galactokinase (EC 2.7.1.6). Genes: galK (ERS852385_01660, A0A174AQ67)
  alpha-D-galactose + ATP = alpha-D-galactose 1-phosphate + ADP + H(+) [RHEA:13553]
Member: UDP-glucose--hexose-1-phosphate uridylyltransferase (EC 2.7.7.12). Genes: galT (ERS852385_01658, A0A174ATA9)
  alpha-D-galactose 1-phosphate + UDP-alpha-D-glucose = alpha-D-glucose 1-phosphate + UDP-alpha-D-galactose [RHEA:13989]
Member: UDP-glucose 4-epimerase (EC 5.1.3.2). Genes: galE_2 (ERS852385_01659, A0A174ATA0)
  UDP-alpha-D-glucose = UDP-alpha-D-galactose [RHEA:22168]
